NAD(+) biosynthesis in Pichia inconspicua

Class: Cofactor biosynthesis. Proteins placed by automatic annotation (unreviewed entries).

Sub-pathway: nicotinate D-ribonucleotide from nicotinate
Step 1 of 1: nicotinate phosphoribosyltransferase (EC 6.3.4.21). Genes: CANINC_001784 (A0A4T0X3A9)
  5-phospho-alpha-D-ribose 1-diphosphate + nicotinate + ATP + H2O = nicotinate beta-D-ribonucleotide + ADP + phosphate + diphosphate [RHEA:36163]

Sub-pathway: quinolinate from L-kynurenine
Step 1 of 3: kynurenine 3-monooxygenase (EC 1.14.13.9). Genes: BNA4 (CANINC_002874, A0A4T0X1Q1)
  L-kynurenine + NADPH + O2 + H(+) = 3-hydroxy-L-kynurenine + NADP(+) + H2O [RHEA:20545]
Step 2 of 3: kynureninase (EC 3.7.1.3). Genes: BNA5 (CANINC_000004, A0A4T0X7L7)
  3-hydroxy-L-kynurenine + H2O = 3-hydroxyanthranilate + L-alanine + H(+) [RHEA:25143]
  L-kynurenine + H2O = anthranilate + L-alanine + H(+) [RHEA:16813]
Step 3 of 3: 3-hydroxyanthranilate 3,4-dioxygenase (EC 1.13.11.6). Genes: BNA1 (CANINC_002571, A0A4T0X1G6)
  3-hydroxyanthranilate + O2 = (2Z,4Z)-2-amino-3-carboxymuconate 6-semialdehyde [RHEA:17953]

Sub-pathway: nicotinate D-ribonucleotide from quinolinate
Step 1 of 1: nicotinate-nucleotide diphosphorylase (carboxylating) (EC 2.4.2.19). Genes: CANINC_000075 (A0A4T0X9P3)
  nicotinate beta-D-ribonucleotide + CO2 + diphosphate = quinolinate + 5-phospho-alpha-D-ribose 1-diphosphate + 2 H(+) [RHEA:12733]

Sub-pathway: deamido-NAD(+) from nicotinate D-ribonucleotide
Step 1 of 1: nicotinate-nucleotide adenylyltransferase (EC 2.7.7.18); nicotinamide-nucleotide adenylyltransferase (EC 2.7.7.1). Genes: CANINC_000636 (A0A4V4NG59)
  nicotinate beta-D-ribonucleotide + ATP + H(+) = deamido-NAD(+) + diphosphate [RHEA:22860]
  beta-nicotinamide D-ribonucleotide + ATP + H(+) = diphosphate + NAD(+) [RHEA:21360]

Sub-pathway: NAD(+) from deamido-NAD(+) (L-Gln route)
Step 1 of 1: NAD(+) synthase (glutamine-hydrolyzing) (EC 6.3.5.1). Genes: CANINC_002802 (A0A4T0X098)
  deamido-NAD(+) + L-glutamine + ATP + H2O = L-glutamate + AMP + diphosphate + NAD(+) + H(+) [RHEA:24384]
